Proline degradation in Telluria mixta ACM 1762

Genome GCF_029223865.1 (Betaproteobacteria); 2 of 2 orthologous groups present.

- AdhE, Succinate-semialdehyde dehydrogenase (COG1012; EC 1.2.1.16): P0M04_RS01485 (WP_259449090.1, 526 aa), P0M04_RS02935 (WP_259448839.1, 497 aa), P0M04_RS03010 (WP_259449145.1, 782 aa), P0M04_RS04855 (WP_259452967.1, 476 aa), P0M04_RS04950 (WP_105381158.1, 506 aa), P0M04_RS10950 (WP_259450517.1, 494 aa), P0M04_RS11570 (WP_259450624.1, 484 aa), P0M04_RS11595 (WP_259450629.1, 494 aa), P0M04_RS12485 (WP_259450783.1, 683 aa), P0M04_RS16240 (WP_259451538.1, 493 aa), P0M04_RS16270 (WP_259451532.1, 491 aa), P0M04_RS19435 (WP_259447468.1, 487 aa), P0M04_RS19865 (WP_259447389.1, 481 aa), P0M04_RS20625 (WP_281042055.1, 499 aa), P0M04_RS23765 (WP_259449316.1, 480 aa), P0M04_RS23965 (WP_259449278.1, 526 aa), P0M04_RS24830 (WP_259452196.1, 526 aa), P0M04_RS30140 (WP_259450227.1, 526 aa), P0M04_RS30290 (WP_259450254.1, 506 aa), P0M04_RS30670 (WP_259450326.1, 486 aa)
- PutA, Proline dehydrogenase (COG0506; EC 1.5.5.2): P0M04_RS08945 (WP_259451768.1, 1211 aa)
